Gut microbiome atlas model msp_1202: Citrate cycle (TCA cycle)
Organism: unclassified Blautia (metagenomic species pangenome msp_1202)
9 reactions.
The model file names no subsystems; reactions are grouped by the subsystem or pathway that their identifiers have in BiGG, VMH, KEGG or MetaCyc, so a group may be only a fragment of its pathway.

- H+ + Oxalosuccinate => CO2 + 2-Oxoglutarate in the cytosol. Oxalosuccinate:NADP+ oxidoreductase (decarboxylating) (EC 1.1.1.42), no gene assigned.
- CoA + 2-Oxoglutarate + 2 Oxidizedferredoxin => CO2 + 2 H+ + Succinyl-CoA + 2 Reducedferredoxin in the cytosol. 2-oxoglutarate:ferredoxin oxidoreductase (decarboxylating) (EC 1.2.7.3), no gene assigned.
- ATP + Pyruvate + H2CO3 <=> ADP + Phosphate + Oxaloacetate + H+ in the cytosol. Pyruvate:carbon-dioxide ligase (ADP-forming) (EC 6.4.1.1), no gene assigned.
- H2O + Acetyl-CoA + Oxaloacetate => CoA + H+ + Citrate in the cytosol. Citrate oxaloacetate-lyase ((pro-3S)-CH2COO- -> acetyl-CoA) (EC 2.3.3.1, 2.3.3.3, 4.1.3.7), no gene assigned.
- Citrate <=> H2O + cis-Aconitate in the cytosol. citrate hydro-lyase (EC 4.2.1.3, 4.2.1.4), no gene assigned.
- Isocitrate <=> H2O + cis-Aconitate in the cytosol. isocitrate hydro-lyase (EC 4.2.1.3), no gene assigned.
- L-Malate <=> H2O + Fumarate in the cytosol. (S)-Malate hydro-lyase (EC 4.2.1.2), no gene assigned.
- Succinate + Q <=> Fumarate + QH2 in the cytosol. Succinate:ubiquinone oxidoreductase (EC 1.3.5.1), no gene assigned.
- NADPH + H+ + Oxalosuccinate => NADP + Isocitrate in the cytosol. Isocitrate:NADP+ oxidoreductase (decarboxylating) (EC 1.1.1.42), no gene assigned.